# Oxidative phosphorylation - Candidatus Mikella endobia
KEGG pathway cmik00190
Organism: Candidatus Mikella endobia (Prokaryotes > Bacteria > Enterobacteria > Mikella)
Projected from a reference pathway through KEGG orthologs, so not all of it need apply to this organism.
Class: Metabolism > Energy metabolism

## Genes
  cydA (PMARG_ME00168): Cytochrome bd-I ubiquinol oxidase subunit 1 [K00425; EC 7.1.1.7]
  cydB (PMARG_ME00169): Cytochrome bd-I ubiquinol oxidase subunit 2 [K00426; EC 7.1.1.7]
